Protein homeostasis > ubiquitin-proteasome system > ubiquitin-fold protein deconjugation > RUB deconjugation > COP9 signalosome complex > component CSN1
Lupinus albus, MapMan bin assignment (PLAZA 5.0)

Identifier: 19.2.3.3.1.1
Parent bin: Protein homeostasis > ubiquitin-proteasome system > ubiquitin-fold protein deconjugation > RUB deconjugation > COP9 signalosome complex

Genes assigned to this bin (2):
- Lalb_Chr10g0097451
- Lalb_Chr17g0339991
